Protoporphyrin-IX biosynthesis in Lactonifactor longoviformis DSM 17459

Class: Porphyrin-containing compound metabolism. Proteins placed by automatic annotation (unreviewed entries).

Sub-pathway: 5-aminolevulinate from L-glutamyl-tRNA(Glu)
Step 1 of 2: glutamyl-tRNA reductase (EC 1.2.1.70). Genes: hemA (SAMN02745158_03200, A0A1M5AI84)
  (S)-4-amino-5-oxopentanoate + tRNA(Glu) + NADP(+) = L-glutamyl-tRNA(Glu) + NADPH + H(+) [RHEA:12344]
Step 2 of 2: glutamate-1-semialdehyde 2,1-aminomutase (EC 5.4.3.8). Genes: hemL (SAMN02745158_03205, A0A1M5AI08)
  (S)-4-amino-5-oxopentanoate = 5-aminolevulinate [RHEA:14265]

Sub-pathway: coproporphyrinogen-III from 5-aminolevulinate
Step 1 of 4: porphobilinogen synthase (EC 4.2.1.24). Genes: SAMN02745158_03204 (A0A1M5AI33)
  2 5-aminolevulinate = porphobilinogen + 2 H2O + H(+) [RHEA:24064]
